L-isoleucine biosynthesis in Ancylomarina euxina

Class: Amino-acid biosynthesis. Proteins placed by automatic annotation (unreviewed entries).

Sub-pathway: 2-oxobutanoate from L-threonine
Step 1 of 1: threonine ammonia-lyase (EC 4.3.1.19). Genes: ilvA (DWB61_02900, A0A425Y6N0)
  L-threonine = 2-oxobutanoate + NH4(+) [RHEA:22108]

Sub-pathway: L-isoleucine from 2-oxobutanoate
Step 1 of 4: acetolactate synthase (EC 2.2.1.6). Genes: ilvN (DWB61_02870, A0A425Y6J6), ilvB (DWB61_02865, A0A425Y6U0)
  2 pyruvate + H(+) = (2S)-2-acetolactate + CO2 [RHEA:25249]
Step 3 of 4: dihydroxy-acid dehydratase (EC 4.2.1.9). Genes: ilvD (DWB61_02860, A0A425Y6E4)
  (2R,3R)-2,3-dihydroxy-3-methylpentanoate = (S)-3-methyl-2-oxopentanoate + H2O [RHEA:27694]
  (2R)-2,3-dihydroxy-3-methylbutanoate = 3-methyl-2-oxobutanoate + H2O [RHEA:24809]
Step 4 of 4: branched-chain-amino-acid transaminase (EC 2.6.1.42). Genes: DWB61_00710 (A0A425Y8B2)
  L-isoleucine + 2-oxoglutarate = (S)-3-methyl-2-oxopentanoate + L-glutamate [RHEA:24801]
  L-valine + 2-oxoglutarate = 3-methyl-2-oxobutanoate + L-glutamate [RHEA:24813]
  L-leucine + 2-oxoglutarate = 4-methyl-2-oxopentanoate + L-glutamate [RHEA:18321]

Not placed at a step:
Other members. Genes: ilvC (DWB61_02875, A0A425Y724)
